One subsystem of EMBL GEMs Acinetobacter gerneri DSM 14967 CIP 107464, a genome-scale metabolic model of Acinetobacter gerneri DSM 14967 CIP 107464: 3 reactions and 5 genes.
The model file names no subsystems; reactions are grouped by the subsystem or pathway that their identifiers have in BiGG, VMH, KEGG or MetaCyc, so a group may be only a fragment of its pathway.

1. Amidase, EC 3.5.1.4
   H2O + Acetamide → Acetate + Ammonium  (cytosol)
   Genes: F960_RS19815 [WP_004870194_1]

2. Choline dehydrogenase, EC 1.1.1.1
   Choline + NAD+ → Betaine aldehyde + H+ + NADH  (cytosol)
   Genes: F960_RS02025 [WP_004856786_1] or F960_RS11535 [WP_004865243_1] or F960_RS19080 [WP_004869914_1]

3. D amino acid oxidase, EC 1.4.3.3
   D-Alanine + H2O + O2 → Hydrogen peroxide + Ammonium + Pyruvate  (cytosol)
   Genes: thiO [WP_004862884_1]

Genes: F960_RS19815, F960_RS02025, F960_RS11535, F960_RS19080, thiO

Subsystem: Other Amino Acid Metabolism